UDP-N-acetyl-alpha-D-glucosamine biosynthesis in Deinococcus arenae

Class: Nucleotide-sugar biosynthesis. Proteins placed by automatic annotation (unreviewed entries).

Sub-pathway: UDP-N-acetyl-alpha-D-glucosamine from N-acetyl-alpha-D-glucosamine 1-phosphate
Step 1 of 1: UDP-N-acetylglucosamine diphosphorylase (EC 2.7.7.23); glucosamine-1-phosphate N-acetyltransferase (EC 2.3.1.157). Genes: glmU (GCM10008956_36900, A0A8H9GSM3)
  N-acetyl-alpha-D-glucosamine 1-phosphate + UTP + H(+) = UDP-N-acetyl-alpha-D-glucosamine + diphosphate [RHEA:13509]
  alpha-D-glucosamine 1-phosphate + acetyl-CoA = N-acetyl-alpha-D-glucosamine 1-phosphate + CoA + H(+) [RHEA:13725]
